CDP-diacylglycerol biosynthesis in Haematobacter massiliensis

Class: Phospholipid metabolism. Proteins placed by automatic annotation (unreviewed entries).

Sub-pathway: CDP-diacylglycerol from sn-glycerol 3-phosphate
Step 3 of 3: phosphatidate cytidylyltransferase (EC 2.7.7.41). Genes: CN97_00565 (A0A086Y0C0)
  a 1,2-diacyl-sn-glycero-3-phosphate + CTP + H(+) = a CDP-1,2-diacyl-sn-glycerol + diphosphate [RHEA:16229]
